Organism: Botrytis galanthina. Proteins placed by automatic annotation (unreviewed entries).

Other members. Genes: BGAL_0171g00120 (A0A4S8QXA4), BGAL_0058g00170 (A0A4S8R7K8)

Pathway: selenocysteinyl-tRNA(Sec) biosynthesis (aminoacyl-trna biosynthesis) in Botrytis galanthina.
